Glycerophospholipid metabolism in Thermococcus celericrescens

Class: Membrane lipid metabolism. Proteins placed by automatic annotation (unreviewed entries).

Member: geranylgeranylglycerol-phosphate geranylgeranyltransferase (EC 2.5.1.42). Genes: ubiA (APY94_09565, A0A100XWQ1)
  sn-3-O-(geranylgeranyl)glycerol 1-phosphate + (2E,6E,10E)-geranylgeranyl diphosphate = 2,3-bis-O-(geranylgeranyl)-sn-glycerol 1-phosphate + diphosphate [RHEA:18109]
Member: sn-glycerol-1-phosphate dehydrogenase (EC 1.1.1.261). Genes: egsA (APY94_09900, A0A100XWC6)
  sn-glycerol 1-phosphate + NADP(+) = dihydroxyacetone phosphate + NADPH + H(+) [RHEA:21416]
  sn-glycerol 1-phosphate + NAD(+) = dihydroxyacetone phosphate + NADH + H(+) [RHEA:21412]
Member: CDP-2,3-bis-(O-geranylgeranyl)-sn-glycerol synthase (EC 2.7.7.67). Genes: carS (APY94_07555, A0A100XXM2)
  2,3-bis-O-(geranylgeranyl)-sn-glycerol 1-phosphate + CTP + H(+) = CDP-2,3-bis-O-(geranylgeranyl)-sn-glycerol + diphosphate [RHEA:25690]
Member. Genes: APY94_12125 (A0A117IT00)
  a 2,3-bis-O-phytanyl-sn-glycerol 1-phospholipid + 8 A = a 2,3-bis-O-(geranylgeranyl)-sn-glycerol 1-phospholipid + 8 AH2 [RHEA:64376]
  archaetidylserine + 8 AH2 = 2,3-bis-O-phytanyl-sn-glycero-3-phospho-L-serine + 8 A [RHEA:84215]
  CDP-2,3-bis-O-(geranylgeranyl)-sn-glycerol + 8 AH2 = CDP-2,3-bis-O-(phytanyl)-sn-glycerol + 8 A [RHEA:84207]
  2,3-bis-O-(phytanyl)-sn-glycerol 1-phosphate + 8 A = 2,3-bis-O-(geranylgeranyl)-sn-glycerol 1-phosphate + 8 AH2 [RHEA:64368]
